Organism: Eucalyptus grandis
Source: MapMan bin assignment (MapMan 3, Phytozome 201)

Genes assigned to this bin (2):
- LOC104422824 (protein S-acyltransferase 10)
- LOC104419601 (protein S-acyltransferase 10)

MapMan bin: misc > zinc finger
Identifier: 26.31
Parent bin: misc
